EMBL GEMs Brevundimonas aveniformis DSM 17977: Purine metabolism
Organism: Brevundimonas aveniformis DSM 17977
3 reactions and 1 gene.
The model file names no subsystems; reactions are grouped by the subsystem or pathway that their identifiers have in BiGG, VMH, KEGG or MetaCyc, so a group may be only a fragment of its pathway.

reaction | equation | compartment | EC | gene rule | PMID
Deoxyadenosine kinase | ATP + Deoxyadenosine → ADP + DAMP + H+ | cytosol | 2.7.1.76 | - | -
Deoxyguanosine kinase | ATP + Deoxyguanosine → ADP + DGMP + H+ | cytosol | 2.7.1.113, 2.7.1.145, 2.7.1.74 | - | -
Gnnuc | Guanosine + H2O → Guanine + D-Ribose | cytosol | 3.2.2.8 | WP_029087076.1 | -